Ligand: CD52
Organism: Pan troglodytes

Receptors in cell-cell communication lists:
1. SIGLEC10: listed by ConnectomeDB2025; inferred from the human pair; PMID 23685786, 29997173